Carbohydrate-active enzymes of one genome, by CAZy family (locus or protein name [GenBank protein]).
Glycoside Hydrolases (GH) in 113 proteins; GlycosylTransferases (GT) in 35 proteins; Polysaccharide Lyases (PL) in 11 proteins; Carbohydrate Esterases (CE) in 11 proteins; Auxiliary Activitys (AA) in 1 proteins; Carbohydrate-Binding Modules (CBM) in 34 proteins

GH1 (4): PQ456_21210 (AscB) [WCT55633.1]; PQ456_12400 [WCT54009.1]; PQ456_07425 [WCT57327.1]; PQ456_15800 [WCT54653.1]
GH2 (8): PQ456_15250 [WCT58177.1]; PQ456_04715 [WCT56831.1]; PQ456_01035 [WCT56141.1]; PQ456_13445 [WCT54207.1]; PQ456_21325 [WCT55656.1]; PQ456_07010 [WCT57252.1]; PQ456_09840 [WCT57789.1]; PQ456_14260 [WCT54363.1]
GH3 (5): PQ456_15170 [WCT54537.1]; PQ456_00845 [WCT56104.1]; PQ456_14660 (NagZ) [WCT54440.1]; PQ456_10025 [WCT57825.1]; PQ456_05300 [WCT56941.1]
GH3+CBM6 (1): PQ456_20525 [WCT55504.1]
GH4 (4): PQ456_00970 [WCT56128.1]; PQ456_01095 [WCT56153.1]; PQ456_04305 [WCT56752.1]; PQ456_12040 (MelA) [WCT53940.1]
GH5 (1): PQ456_02900 [WCT56499.1]
GH5+CBM3 (1): PQ456_04435 [WCT56778.1]
GH5+CBM46 (1): PQ456_03870 [WCT56670.1]
GH6+CBM3 (1): PQ456_11745 [WCT58148.1]
GH8 (1): PQ456_00975 [WCT56129.1]
GH10 (1): PQ456_22365 [WCT55856.1]
GH12 (2): PQ456_11750 [WCT53886.1]; PQ456_05000 [WCT56884.1]
GH13 (5): PQ456_16635 [WCT54813.1]; PQ456_10615 (TreC) [WCT57940.1]; PQ456_17615 [WCT54985.1]; PQ456_21500 [WCT55691.1]; PQ456_01275 [WCT56188.1]
GH16 (1): PQ456_11320 [WCT53803.1]
GH16+CBM92 (1): PQ456_10690 [WCT57953.1]
GH18 (3): PQ456_08655 [WCT57562.1]; PQ456_04060 [WCT58074.1]; PQ456_18365 [WCT55106.1]
GH23 (2): PQ456_07370 [WCT57318.1]; PQ456_15535 [WCT54602.1]
GH25 (1): PQ456_05565 [WCT56989.1]
GH26+CBM23 (1): PQ456_13275 [WCT54175.1]
GH27 (1): PQ456_13325 [WCT54184.1]
GH29 (2): PQ456_05470 [WCT56972.1]; PQ456_22095 [WCT55807.1]
GH30 (1): PQ456_09775 [WCT57777.1]
GH30+CBM13 (1): PQ456_11455 [WCT53830.1]
GH31 (3): PQ456_08215 (YicI) [WCT57477.1]; PQ456_10700 [WCT57955.1]; PQ456_02285 [WCT56381.1]
GH32 (4): PQ456_21045 [WCT55602.1]; PQ456_09935 [WCT57808.1]; PQ456_14725 [WCT54453.1]; PQ456_07030 [WCT57256.1]
GH35 (1): PQ456_22100 [WCT55808.1]
GH36 (3): PQ456_03280 [WCT56560.1]; PQ456_19450 [WCT55298.1]; PQ456_14210 [WCT54353.1]
GH38 (2): PQ456_04725 [WCT56832.1]; PQ456_05305 [WCT56942.1]
GH42 (3): PQ456_12105 [WCT53953.1]; PQ456_08450 [WCT57523.1]; PQ456_09925 [WCT57806.1]
GH43 (7): PQ456_22605 [WCT55901.1]; PQ456_01105 [WCT56155.1]; PQ456_18620 [WCT58206.1]; PQ456_10075 [WCT57835.1]; PQ456_00865 [WCT56108.1]; PQ456_10045 [WCT57829.1]; PQ456_04605 [WCT56810.1]
GH43+CBM13 (1): PQ456_16255 [WCT54743.1]
GH43+CBM32 (1): PQ456_01280 [WCT56189.1]
GH43+CBM35 (1): PQ456_06975 [WCT58108.1]
GH43+CBM6 (1): PQ456_11325 [WCT53804.1]
GH43+CBM91 (2): PQ456_10060 [WCT57832.1]; PQ456_11395 [WCT53818.1]
GH51 (3): PQ456_05840 [WCT58093.1]; PQ456_05815 [WCT57037.1]; PQ456_00860 [WCT56107.1]
GH52 (1): PQ456_04710 [WCT56830.1]
GH53 (1): PQ456_09940 [WCT57809.1]
GH65 (1): PQ456_06775 [WCT57209.1]
GH68 (1): PQ456_07025 [WCT57255.1]
GH78 (1): PQ456_11610 [WCT53860.1]
GH88 (1): PQ456_14420 [WCT54394.1]
GH94 (1): PQ456_09365 [WCT57696.1]
GH95 (1): PQ456_18755 [WCT55179.1]
GH105 (2): PQ456_02970 [WCT56512.1]; PQ456_21940 [WCT55777.1]
GH106 (1): PQ456_13440 [WCT54206.1]
GH125 (3): PQ456_05310 [WCT56943.1]; PQ456_04720 (fragment) [WCT58080.1]; PQ456_01525 [WCT56236.1]
GH126 (1): PQ456_22090 [WCT55806.1]
GH127 (2): PQ456_12980 [WCT54118.1]; PQ456_11725 [WCT53882.1]
GH136 (1): PQ456_15015 [WCT54507.1]
GH140 (1): PQ456_13435 [WCT54205.1]
GH173 (1): PQ456_13450 [WCT54208.1]
GH193 (1): PQ456_11310 [WCT53801.1]
GHnc (1): PQ456_10365 [WCT57892.1]
GT1 (2): PQ456_10935 [WCT58000.1]; PQ456_11250 [WCT58144.1]
GT2 (12): PQ456_16010 [WCT54694.1]; PQ456_19545 [WCT55315.1]; PQ456_15995 [WCT54691.1]; PQ456_06535 [WCT58101.1]; PQ456_19490 [WCT55306.1]; PQ456_20120 [WCT55427.1]; PQ456_11195 [WCT53780.1]; PQ456_22075 [WCT55803.1]; PQ456_19525 [WCT58211.1]; PQ456_18715 [WCT55171.1]; PQ456_19485 [WCT55305.1]; PQ456_20220 [WCT55447.1]
GT4 (8): PQ456_07955 [WCT57427.1]; PQ456_02410 [WCT56406.1]; PQ456_13960 (BshA) [WCT54306.1]; PQ456_16000 [WCT54692.1]; PQ456_07490 [WCT57340.1]; PQ456_02425 [WCT56409.1]; PQ456_02435 [WCT56411.1]; PQ456_21215 [WCT55634.1]
GT4+GT4 (1): PQ456_19540 [WCT55314.1]
GT5 (1): PQ456_12695 (GlgA) [WCT54064.1]
GT20 (1): PQ456_19585 [WCT55323.1]
GT26 (1): PQ456_19935 [WCT55391.1]
GT28 (3): PQ456_02465 [WCT56417.1]; PQ456_06525 [WCT57165.1]; PQ456_15410 (MurG) [WCT54579.1]
GT35 (1): PQ456_10000 [WCT57820.1]
GT51 (2): PQ456_13030 [WCT54128.1]; PQ456_15075 [WCT54519.1]
GT108 (1): PQ456_07505 [WCT57343.1]
GT119 (2): PQ456_20070 [WCT55418.1]; PQ456_17175 [WCT54904.1]
PL1 (3): PQ456_22010 [WCT55791.1]; PQ456_07130 [WCT58111.1]; PQ456_05025 [WCT56889.1]
PL3 (1): PQ456_11795 [WCT58149.1]
PL4 (1): PQ456_22520 [WCT55886.1]
PL9 (2): PQ456_00875 [WCT58052.1]; PQ456_12030 [WCT58152.1]
PL10 (1): PQ456_11490 (PelA) [WCT53837.1]
PL11 (1): PQ456_04455 [WCT56782.1]
PL33 (1): PQ456_14455 [WCT54400.1]
CE4 (2): PQ456_13515 [WCT54221.1]; PQ456_14190 [WCT54349.1]
CE7 (1): PQ456_17595 [WCT54981.1]
CE8 (2): PQ456_05050 [WCT56894.1]; PQ456_09605 [WCT57743.1]
CE9 (2): PQ456_05720 (NagA) [WCT57018.1]; PQ456_17510 (NagA) [WCT54965.1]
CE12 (2): PQ456_11700 [WCT53877.1]; PQ456_02965 [WCT56511.1]
CE12+PL11 (1): PQ456_04545 [WCT56799.1]
CE14 (1): PQ456_13965 (Bshb1) [WCT54307.1]
AA10+CBM5 (1): PQ456_03110 [WCT56538.1]
CBM3 (1): PQ456_10405 [WCT57900.1]
CBM5 (1): PQ456_03105 [WCT58065.1]
CBM32+CBM32 (1): PQ456_04800 [WCT56847.1]
CBM32+GH26 (1): PQ456_15275 [WCT54556.1]
CBM34+GH13 (1): PQ456_01970 [WCT56320.1]
CBM35+CBM35+GH39 (1): PQ456_12995 [WCT54121.1]
CBM35+GH26 (1): PQ456_19420 [WCT55292.1]
CBM35+GH39+CBM35 (1): PQ456_14240 [WCT54359.1]
CBM48+GH13 (2): PQ456_12700 (GlgB) [WCT54065.1]; PQ456_16665 (PulA) [WCT54819.1]
CBM50 (4): PQ456_01930 [WCT58058.1]; PQ456_22780 [WCT55935.1]; PQ456_05575 [WCT56991.1]; PQ456_05525 [WCT56983.1]
CBM54 (1): PQ456_03915 [WCT58072.1]
CBM56 (1): PQ456_21685 [WCT55726.1]
CBM56+GH64 (1): PQ456_04470 [WCT56785.1]
CBM61+GH53+CBM61 (1): PQ456_22595 [WCT58235.1]
CBM63 (1): PQ456_04810 [WCT58081.1]
CBM66+CBM66+GH32 (1): PQ456_21040 [WCT55601.1]

Together, these records describe Paenibacillus kyungheensis KACC 18744.